A KEGG organism pathway
Organism: Acuticoccus sp. I52.16.1 (Prokaryotes > Bacteria > Alphaproteobacteria > Acuticoccus)
Derived from the reference map by orthology, which does not show that the pathway is active here.

## Reaction sequence 1 (genes listed for only part of it)
Step 1: L-Tyrosine <=> 3-(4-Hydroxyphenyl)pyruvate. L-Tyrosine + 2-Oxoglutarate <=> 3-(4-Hydroxyphenyl)pyruvate + L-Glutamate (R00734, EC 2.6.1.1, 2.6.1.9). Catalysed by aspartate aminotransferase: MRB58_10205; histidinol-phosphate aminotransferase: hisC (MRB58_07715), MRB58_08955, hisC (MRB58_14670).
Step 2: 3-(4-Hydroxyphenyl)pyruvate => Homogentisate. 3-(4-Hydroxyphenyl)pyruvate + Oxygen <=> Homogentisate + CO2 (R02521, EC 1.13.11.27). Catalysed by 4-hydroxyphenylpyruvate dioxygenase: hppD (MRB58_19690).
Step 3: Homogentisate => 4-Maleylacetoacetate. Homogentisate + Oxygen <=> 4-Maleylacetoacetate (R02519, EC 1.13.11.5). Catalysed by homogentisate 1,2-dioxygenase: hmgA (MRB58_19695).
Step 4: 4-Maleylacetoacetate => 4-Fumarylacetoacetate. Reaction R03181. No gene is listed for this step.
Step 5: 4-Fumarylacetoacetate => Acetoacetate + Fumarate. Acetoacetate + Fumarate <=> 4-Fumarylacetoacetate + H2O (R01364, EC 3.7.1.2). Catalysed by fumarylacetoacetase: fahA (MRB58_19700).

## Further reactions
* 4-Hydroxyphenylacetate => 3,4-Dihydroxyphenylacetate. 4-Hydroxyphenylacetate + Oxygen + NADH + H+ <=> 3,4-Dihydroxyphenylacetate + NAD+ + H2O (R02698, EC 1.14.14.9). Catalysed by 4-hydroxyphenylacetate 3-monooxygenase: MRB58_18980.
* 2,4-Dihydroxyhept-2-enedioate => Succinate semialdehyde. Succinate semialdehyde + Pyruvate <=> 2,4-Dihydroxyhept-2-enedioate (R01647, EC 4.1.2.52). Catalysed by 4-hydroxy-2-oxoheptanedioate aldolase: MRB58_16695, MRB58_19830, MRB58_20920.
* Succinate semialdehyde => Succinate. Succinate semialdehyde + NAD+ + H2O <=> Succinate + NADH + H+ (R00713, EC 1.2.1.16). Catalysed by succinate-semialdehyde dehydrogenase / glutarate-semialdehyde dehydrogenase: MRB58_11100, MRB58_22105.
* Succinate semialdehyde => Succinate. Succinate semialdehyde + NADP+ + H2O <=> Succinate + NADPH + H+ (R00714, EC 1.2.1.16, 1.2.1.79). Catalysed by succinate-semialdehyde dehydrogenase / glutarate-semialdehyde dehydrogenase: MRB58_11100, MRB58_22105.
* 3-Hydroxyphenylacetate => 3,4-Dihydroxyphenylacetate. 3-Hydroxyphenylacetate + Oxygen + NADH + H+ <=> 3,4-Dihydroxyphenylacetate + NAD+ + H2O (R03299, EC 1.14.14.9). Catalysed by 4-hydroxyphenylacetate 3-monooxygenase: MRB58_18980.
* 3,4-Dihydroxyphenylethyleneglycol <=> 3,4-Dihydroxymandelaldehyde. 3,4-Dihydroxyphenylethyleneglycol + NAD+ <=> 3,4-Dihydroxymandelaldehyde + NADH + H+ (R04880, EC 1.1.1.1). Catalysed by S-(hydroxymethyl)glutathione dehydrogenase / alcohol dehydrogenase: MRB58_04355, MRB58_15060; alcohol dehydrogenase, propanol-preferring: adhP (MRB58_03185).

The pathway described above: Tyrosine metabolism - Acuticoccus sp. I52.16.1
KEGG pathway acut00350
Class: Metabolism > Amino acid metabolism
